Folate polyglutamylation II

Organism: Pinus taeda
Source: Plant Reactome R-PTA-1119484; GO: tetrahydrofolylpolyglutamate biosynthetic process (GO:0046901)

Inferred computationally, by protein orthology, from the curated rice pathway; names of forms and residue numbers follow that pathway's proteins.

Part of: Cofactor biosyntheses

Steps:

Step 1. a folylpolyglutamate(n)+L-glutamate+ATP->a folylpolyglutamate(n+1)+phosphate+ADP
Reaction: a folylpolyglutamate(n) + L-Glu + ATP -> a folylpolyglutamate(n+1) + Pi + ADP
Takes place in: cytosol
Catalysed by: Homologues of folylpolyglutamate synthetase (LOC_OS10G35940.1), tetrahydrofolylpolyglutamate synthase activity (EC 6.3.2.17)
Where:
  L-Glu = L-glutamate(1-)
  Homologues of folylpolyglutamate synthetase (LOC_OS10G35940.1) = any of PITA_000012092-RA, PITA_000012090-RA

Genes (2): PITA_000012090-RA, PITA_000012092-RA